Organism: Photorhabdus laumondii subsp. laumondii TTO1. Proteins placed by automatic annotation (unreviewed entries).

Other members. Genes: hemY (plu4647, Q7MYM9)

Pathway: protoheme biosynthesis (porphyrin-containing compound metabolism) in Photorhabdus laumondii subsp. laumondii TTO1.
